Cysteine and methionine metabolism in unclassified Christensenellaceae-Catabacteriaceae (metagenomic species pangenome msp_0560)
Subsystem of Gut microbiome atlas model msp_0560, a genome-scale metabolic model of unclassified Christensenellaceae-Catabacteriaceae (metagenomic species pangenome msp_0560). It holds 23 reactions.
The model file names no subsystems; reactions are grouped by the subsystem or pathway that their identifiers have in BiGG, VMH, KEGG or MetaCyc, so a group may be only a fragment of its pathway.

reaction | equation | compartment | EC | gene rule | PMID
rxn00423: serine O-acetyltransferase | Acetyl-CoA + L-Serine => CoA + O-Acetyl-L-serine | cytosol | 2.3.1.30 | - | -
rxn00649: O3-Acetyl-L-serine acetate-lyase (adding hydrogen sulfide) | H2S + O-Acetyl-L-serine => Acetate + H+ + L-Cysteine | cytosol | 2.5.1.47, 2.5.1.65, 4.2.99.8 | - | -
rxn02302: O-Acetyl-L-homoserine succinate-lyase (adding cysteine) | L-Cysteine + O-Acetyl-L-homoserine <=> Acetate + Cystathionine | cytosol | 2.5.1.49, 4.2.99.9 | - | -
rxn00566: L-Cysteine L-homocysteine-lyase (deaminating) | H2O + L-Cysteine => NH3 + Pyruvate + H2S | cytosol | 4.1.99.1, 4.4.1.1, 4.4.1.8 | - | -
rxn01735: L-Cystine Lysteine-lyase (deaminating) | H2O + L-Cystine <=> NH3 + Pyruvate + Thiocysteine | cytosol | 4.4.1.1, 4.4.1.8 | - | -
rxn00952: O-Acetyl-L-homoserine acetate-lyase (adding methanethiol) | H2S + O-Acetyl-L-homoserine => Acetate + H+ + Homocysteine | cytosol | 2.5.1.49, 4.2.99.8, 4.2.99.10 | - | -
rxn00141: S-Adenosyl-L-homocysteine hydrolase | Adenosine + Homocysteine => H2O + S-Adenosyl-homocysteine | cytosol | 3.3.1.1 | - | -
rxn00143: S-Adenosyl-L-homocysteine homocysteinylribohydrolase | H2O + S-Adenosyl-homocysteine <=> Adenine + S-Ribosylhomocysteine | cytosol | 3.2.2.9 | - | -
rxn00452: S-Adenosyl-L-methionine:L-homocysteine S-methyltransferase | S-Adenosyl-L-methionine + Homocysteine => S-Adenosyl-homocysteine + L-Methionine + H+ | cytosol | 2.1.1.10 | - | -
rxn00126: ATP:L-methione S-adenosyltransferase | H2O + ATP + L-Methionine <=> Phosphate + PPi + S-Adenosyl-L-methionine | cytosol | 2.5.1.6 | - | -
rxn00456: L-Methionine methanethiol-lyase (deaminating) | H2O + L-Methionine <=> NH3 + 2-Oxobutyrate + MTTL | cytosol | 4.4.1.11 | - | -
rxn00693: 5-Methyltetrahydrofolate:L-homocysteine S-methyltransferase | 5-Methyltetrahydrofolate + Homocysteine => L-Methionine + Tetrahydrofolate | cytosol | 2.1.1.13, 2.1.1.14 | - | -
rxn00645: L-Cysteine:oxygen oxidoreductase | O2 + L-Cysteine => H+ + 3-Sulfinoalanine | cytosol | 1.13.11.20 | - | -
rxn00647: L-Cysteine:2-oxoglutarate aminotransferase | 2-Oxoglutarate + L-Cysteine <=> L-Glutamate + Mercaptopyruvate | cytosol | 2.6.1.3, 2.6.1.1 | - | -
rxn01757: L-Cysteate:2-oxoglutarate aminotransferase | 2-Oxoglutarate + L-Cysteate <=> L-Glutamate + 3-Sulfopyruvate | cytosol | 2.6.1.1 | - | -
rxn01906: 3-Sulfino-L-alanine:2-oxoglutarate aminotransferase | L-Glutamate + 3-Sulfinopyruvate => 2-Oxoglutarate + 3-Sulfinoalanine | cytosol | 2.6.1.1 | - | -
rxn03963: (R)-2-Hydroxyacid:NAD+ oxidoreductase | NADH + H+ + 3-Sulfopyruvate => NAD + (S)-3-Sulfolactate | cytosol | 1.1.1.272 | - | -
rxn02228: 3-Mercaptolactate:NAD+ oxidoreductase | NADH + H+ + Mercaptopyruvate => NAD + 3-Mercaptolactate | cytosol | 1.1.1.27 | - | -
rxn00426: L-Serine hydro-lyase (deaminating) | L-Serine <=> H2O + Dehydroalanine | cytosol | 4.3.1.17 | - | -
rxn01303: Acetyl-CoA:L-homoserine O-acetyltransferase | Acetyl-CoA + L-Homoserine => CoA + O-Acetyl-L-homoserine | cytosol | 2.3.1.31 | - | -
rxn06078: O-Acetyl-L-homoserine acetate-lyase (adding methanethiol) | H2S2O3 + O-Acetyl-L-homoserine + trdrd => Acetate + Sulfite + Homocysteine + trdox | cytosol | 2.5.1.49 | - | -
rxn01304: Succinyl-CoA:L-homoserine O-succinyltransferase | Succinyl-CoA + L-Homoserine => CoA + O-Succinyl-L-homoserine | cytosol | 2.3.1.46 | - | -
rxn07450: L-cysteate bisulfite-lyase (deaminating) | H2O + L-Cysteate => NH3 + Pyruvate + Sulfite | cytosol | 4.4.1.25 | - | -